L-leucine biosynthesis in Enterococcus aquimarinus

Class: Amino-acid biosynthesis. Proteins placed by automatic annotation (unreviewed entries).

Sub-pathway: L-leucine from 3-methyl-2-oxobutanoate
Step 1 of 4: 2-isopropylmalate synthase (EC 2.3.3.13). Genes: leuA (RU93_GL002311, A0A1L8QS63)
  3-methyl-2-oxobutanoate + acetyl-CoA + H2O = (2S)-2-isopropylmalate + CoA + H(+) [RHEA:21524]
Step 2 of 4: 3-isopropylmalate dehydratase (EC 4.2.1.33). Genes: leuD (RU93_GL002308, A0A1L8QRZ1), leuC (RU93_GL002309, A0A1L8QS52)
  (2R,3S)-3-isopropylmalate = (2S)-2-isopropylmalate [RHEA:32287]
Step 3 of 4: 3-isopropylmalate dehydrogenase (EC 1.1.1.85). Genes: leuB (RU93_GL002310, A0A1L8QRZ0)
  (2R,3S)-3-isopropylmalate + NAD(+) = 4-methyl-2-oxopentanoate + CO2 + NADH [RHEA:32271]
Step 4 of 4: branched-chain-amino-acid transaminase (EC 2.6.1.42). Genes: RU93_GL002341 (A0A1L8QS98)
  L-valine + 2-oxoglutarate = 3-methyl-2-oxobutanoate + L-glutamate [RHEA:24813]
  L-isoleucine + 2-oxoglutarate = (S)-3-methyl-2-oxopentanoate + L-glutamate [RHEA:24801]
  L-leucine + 2-oxoglutarate = 4-methyl-2-oxopentanoate + L-glutamate [RHEA:18321]
